arachidonate biosynthesis V (8-detaturase, mammals) in Chrysoparadoxa australica
Subsystem of phaeogem Chrysoparadoxa australica, a genome-scale metabolic model of Chrysoparadoxa australica. It holds 4 reactions and 14 genes.

reaction | equation | compartment | EC | gene rule | PMID
RXN-16094 | malonyl-CoA + linoleoyl-CoA + H+ -> (11Z,14Z)-3-oxoicosadienoyl-CoA + CO2 + CoA | cytosol | - | (C_australica_Contig_732_1_3) or (C_australica_Contig_1558_3_1) or (C_australica_Contig_120_13_13) or (C_australica_Contig_237_16_1) or (C_australica_Contig_874_7_2) or (C_australica_Contig_603_9_1) | -
RXN-16095 | (11Z,14Z)-3-oxoicosadienoyl-CoA + NADPH + H+ -> (3R,11Z,14Z)-3-hydroxyicosadienoyl-CoA + NADP+ | cytosol | - | (C_australica_Contig_2192_1_1) or (C_australica_Contig_1716_3_3) or (C_australica_Contig_227_12_1) or (C_australica_Contig_29_5_3) | -
RXN-16096 | (3R,11Z,14Z)-3-hydroxyicosadienoyl-CoA -> (2E,11Z,14Z)-icosatrienoyl-CoA + H2O | cytosol | - | (C_australica_Contig_131_1_3) or (C_australica_Contig_599_16_2) | -
RXN-16097 | (2E,11Z,14Z)-icosatrienoyl-CoA + NADPH + H+ -> (11Z,14Z)-icosadienoyl-CoA + NADP+ | cytosol | - | (C_australica_Contig_1029_4_5) or (C_australica_Contig_1108_3_1) | -

Genes: C_australica_Contig_732_1_3, C_australica_Contig_1558_3_1, C_australica_Contig_120_13_13, C_australica_Contig_237_16_1, C_australica_Contig_874_7_2, C_australica_Contig_603_9_1, C_australica_Contig_2192_1_1, C_australica_Contig_1716_3_3, C_australica_Contig_227_12_1, C_australica_Contig_29_5_3, C_australica_Contig_131_1_3, C_australica_Contig_599_16_2, C_australica_Contig_1029_4_5, C_australica_Contig_1108_3_1